DTTP biosynthesis in Poecilia formosa

Class: Pyrimidine metabolism. Proteins placed by automatic annotation (unreviewed entries).

Member: thymidylate synthase (EC 2.1.1.45). Genes: ENSPFOG00000024833.1 (A0A096MEH9)
  dUMP + (6R)-5,10-methylene-5,6,7,8-tetrahydrofolate = 7,8-dihydrofolate + dTMP [RHEA:12104]
